UMP biosynthesis via de novo pathway in Actinopolyspora lacussalsi subsp. righensis

Class: Pyrimidine metabolism. Proteins placed by automatic annotation (unreviewed entries).

Sub-pathway: (S)-dihydroorotate from bicarbonate
Step 1 of 3: carbamoyl-phosphate synthase (glutamine-hydrolyzing) (EC 6.3.5.5); glutaminase (EC 3.5.1.2). Genes: carA (SAMN04487904_1168, A0A1I7C9R4)
  hydrogencarbonate + L-glutamine + 2 ATP + H2O = carbamoyl phosphate + L-glutamate + 2 ADP + phosphate + 2 H(+) [RHEA:18633]
  L-glutamine + H2O = L-glutamate + NH4(+) [RHEA:15889]
Step 1 of 3: carbamoyl-phosphate synthase (glutamine-hydrolyzing) (EC 6.3.5.5); carbamoyl-phosphate synthase (ammonia) (EC 6.3.4.16). Genes: carB (SAMN04487904_1167, A0A1I7C9S9)
  hydrogencarbonate + L-glutamine + 2 ATP + H2O = carbamoyl phosphate + L-glutamate + 2 ADP + phosphate + 2 H(+) [RHEA:18633]
  hydrogencarbonate + NH4(+) + 2 ATP = carbamoyl phosphate + 2 ADP + phosphate + 2 H(+) [RHEA:18029]
Step 2 of 3: aspartate carbamoyltransferase (EC 2.1.3.2). Genes: pyrB (SAMN04487904_11611, A0A1I7C9U9)
  carbamoyl phosphate + L-aspartate = N-carbamoyl-L-aspartate + phosphate + H(+) [RHEA:20013]
Step 3 of 3: dihydroorotase (EC 3.5.2.3). Genes: pyrC (SAMN04487904_11610, A0A1I7C9T5)
  (S)-dihydroorotate + H2O = N-carbamoyl-L-aspartate + H(+) [RHEA:24296]

Sub-pathway: UMP from orotate
Step 1 of 2: orotate phosphoribosyltransferase (EC 2.4.2.10). Genes: pyrE (SAMN04487904_11362, A0A1I7BXH7)
  orotidine 5'-phosphate + diphosphate = orotate + 5-phospho-alpha-D-ribose 1-diphosphate [RHEA:10380]
Step 2 of 2: orotidine-5'-phosphate decarboxylase (EC 4.1.1.23). Genes: pyrF (SAMN04487904_1166, A0A1I7C9Q8)
  orotidine 5'-phosphate + H(+) = UMP + CO2 [RHEA:11596]

Not placed at a step:
Other members. Genes: SAMN04487904_11720 (A0A1I7CCY8)
